RNA processing > pre-RNA splicing > U2-type-intron-specific major spliceosome > U2 small nuclear ribonucleoprotein particle (snRNP) > splicing factor 3B complex > component SF3B1/SAP155
Marchantia polymorpha, MapMan bin assignment (MapMan store resource 538)

Identifier: 16.1.1.2.4.1
Parent bin: RNA processing > pre-RNA splicing > U2-type-intron-specific major spliceosome > U2 small nuclear ribonucleoprotein particle (snRNP) > splicing factor 3B complex

Genes assigned to this bin (1):
- mapoly0134s0023
